MapMan bin: Coenzyme metabolism > FMN/FAD biosynthesis > FAD synthetase (RibF)
Species: Pisum sativum
Database: MapMan bin assignment (PLAZA 5.0)
Identifier: 7.10.11
Parent bin: Coenzyme metabolism > FMN/FAD biosynthesis

Genes assigned to this bin (1):
- Psat6g234000
